Organism: Persicitalea jodogahamensis. Proteins placed by automatic annotation (unreviewed entries).

Sub-pathway: L-homocysteine from S-adenosyl-L-homocysteine
Step 1 of 1: adenosylhomocysteinase (EC 3.13.2.1). Genes: ahcY (GCM10007390_07540, A0A8J3G7I6)
  S-adenosyl-L-homocysteine + H2O = L-homocysteine + adenosine [RHEA:21708]

Pathway: L-homocysteine biosynthesis (amino-acid biosynthesis) in Persicitalea jodogahamensis.
